Path2Models BMID000000140659: Citrate cycle (TCA cycle)
Organism: Ruegeria sp. (strain TM1040)
26 reactions and 43 genes.
The model assigns no subsystems; reactions are grouped by the KEGG pathway of their KEGG reaction, so a group may be only a fragment of its pathway. Arrows are two-way because the pipeline did not curate directions.

1. oxalosuccinate carboxy-lyase (2-oxoglutarate-forming), EC 1.1.1.41, 1.1.1.42, 4.1.1.-
   H(+) + oxalatosuccinate(3-) <=> CO(2) + 2-oxoglutarate  (intracellular)
   Genes: TM1040_0477 or MetaCyc_GHCT_487_MONOMER

2. R00621, EC 1.2.4.2
   2 H(+) + 2-oxoglutarate + Thiamine diphosphate <=> CO(2) + 3-Carboxy-1-hydroxypropyl-ThPP  (intracellular)
   Genes: TM1040_3511 or TM1040_1096 or TM1040_2775 or TM1040_3504 or TM1040_3510

3. R03316, EC 1.2.4.2
   [Dihydrolipoyllysine-residue succinyltransferase] S-succinyldihydrolipoyllysine + Thiamine diphosphate <=> 3-Carboxy-1-hydroxypropyl-ThPP + Enzyme N6-(lipoyl)lysine  (intracellular)
   Genes: TM1040_3511 or TM1040_1096 or TM1040_2775 or TM1040_3504 or TM1040_3510

4. R03270, EC 1.2.4.1
   H(+) + [Dihydrolipoyllysine-residue acetyltransferase] S-acetyldihydrolipoyllysine + Thiamine diphosphate <=> 2-Hydroxyethyl-ThPP + Enzyme N6-(lipoyl)lysine  (intracellular)
   Genes: TM1040_1078 or TM1040_1079 or TM1040_2736 or TM1040_1077 or TM1040_1096 or TM1040_2775 or TM1040_3504

5. pyruvate:thiamin diphosphate acetaldehydetransferase (decarboxylating), EC 1.2.4.1, 2.2.1.6, 4.1.1.1
   H(+) + H(+) + pyruvate + Thiamine diphosphate <=> CO(2) + 2-Hydroxyethyl-ThPP  (intracellular)
   Genes: TM1040_1078 or TM1040_1079 or TM1040_2736 or TM1040_0874 or TM1040_0875 or TM1040_1530 or TM1040_1932 or TM1040_3213 or TM1040_1077 or TM1040_1096 or TM1040_2775 or TM1040_3504 or MetaCyc_GHCT_1096_MONOMER or MetaCyc_GHCT_1097_MONOMER

6. ATP:oxaloacetate carboxy-lyase (transphosphorylating;phosphoenolpyruvate-forming), EC 4.1.1.49
   CO(2) + ADP + phosphoenolpyruvate <=> ATP + oxaloacetate  (intracellular)
   Genes: TM1040_2442 or MetaCyc_GHCT_2486_MONOMER

7. acetyl-CoA:oxaloacetate C-acetyltransferase (thioester-hydrolysing), EC 2.3.3.1, 2.3.3.3, 4.1.3.7
   H2O + acetyl-CoA(4-) + oxaloacetate <=> H(+) + CoA + citrate  (intracellular)
   Genes: TM1040_1132 or TM1040_2728 or MetaCyc_GHCT_2774_MONOMER or MetaCyc_GHCT_1150_MONOMER

8. citrate hydro-lyase (cis-aconitate-forming), EC 4.2.1.3, 4.2.1.4
   H2O + cis-aconitate(3-) <=> citrate  (intracellular)
   Genes: TM1040_1006 or TM1040_1026 or MetaCyc_GHCT_1024_MONOMER or MetaCyc_GHCT_1044_MONOMER

9. acetyl-CoA:oxaloacetate C-acetyltransferase [(pro-S)-carboxymethyl-forming, ADP-phosphorylating], EC 2.3.3.8, 4.1.3.6
   CoA + citrate + ATP <=> acetyl-CoA(4-) + oxaloacetate + ADP + phosphate  (intracellular)
   Genes: TM1040_1132 or TM1040_2728

10. acetyl-CoA:enzyme N6-(dihydrolipoyl)lysine S-acetyltransferase, EC 2.3.1.12
   dihydrolipoylprotein + acetyl-CoA(4-) <=> CoA + [Dihydrolipoyllysine-residue acetyltransferase] S-acetyldihydrolipoyllysine  (intracellular)
   Genes: TM1040_1077 or TM1040_1078 or TM1040_1079 or TM1040_1096 or TM1040_2736 or TM1040_2775 or TM1040_3504

11. pyruvate:ferredoxin 2-oxidoreductase (CoA-acetylating), EC 1.2.7.-, 1.2.7.1
   H(+) + CO(2) + reduced ferredoxin + acetyl-CoA(4-) <=> CoA + oxidized ferredoxin + pyruvate  (intracellular)
   Genes: TM1040_1077 or TM1040_1078 or TM1040_1079 or TM1040_1096 or TM1040_2736 or TM1040_2775 or TM1040_3504

12. 2-oxoglutarate:ferredoxin oxidoreductase (decarboxylating), EC 1.2.7.3
   2 H(+) + CO(2) + 2 reduced ferredoxin + succinyl-CoA(5-) <=> CoA + 2 oxidized ferredoxin + 2-oxoglutarate  (intracellular)
   Genes: TM1040_1096 or TM1040_2775 or TM1040_3504 or TM1040_3510 or TM1040_3511

13. Isocitrate:NAD+ oxidoreductase (decarboxylating), EC 1.1.1.286, 1.1.1.41
   NAD(+) + isocitrate(3-) <=> NADH(2-) + CO(2) + 2-oxoglutarate  (intracellular)
   Genes: TM1040_0477

14. GTP:oxaloacetate carboxy-lyase (adding GTP;phosphoenolpyruvate-forming), EC 4.1.1.32
   H(+) + oxaloacetate + GTP <=> CO(2) + GDP(2-) + phosphoenolpyruvate  (intracellular)
   Genes: TM1040_2442

15. ITP:oxaloacetate carboxy-lyase (adding ITP; phosphoenolpyruvate-forming), EC 4.1.1.32, 4.1.1.49
   H(+) + CO(2) + phosphoenolpyruvate + IDP <=> ITP(3-) + oxaloacetate  (intracellular)
   Genes: TM1040_2442

16. Succinate:CoA ligase (IDP-forming), EC 6.2.1.4
   H(+) + phosphate + IDP + succinyl-CoA(5-) <=> CoA + succinate(2-) + ITP(3-)  (intracellular)
   Genes: TM1040_3512 or TM1040_3514

17. Succinate:CoA ligase (ADP-forming), EC 6.2.1.4, 6.2.1.5
   ADP + phosphate + succinyl-CoA(5-) <=> CoA + succinate(2-) + ATP  (intracellular)
   Genes: TM1040_3512 or TM1040_3514

18. Succinate:CoA ligase (GDP-forming), EC 6.2.1.4
   H(+) + CoA + succinate(2-) + GTP <=> GDP(2-) + phosphate + succinyl-CoA(5-)  (intracellular)
   Genes: TM1040_3512 or TM1040_3514

19. succinyl-CoA:enzyme N6-(dihydrolipoyl)lysine S-succinyltransferase, EC 2.3.1.61
   dihydrolipoylprotein + succinyl-CoA(5-) <=> CoA + [Dihydrolipoyllysine-residue succinyltransferase] S-succinyldihydrolipoyllysine  (intracellular)
   Genes: TM1040_3510 or TM1040_1096 or TM1040_2775 or TM1040_3504 or TM1040_3511

20. Succinate:ubiquinone oxidoreductase, EC 1.3.5.1
   succinate(2-) + Ubiquinone <=> Ubiquinol + fumarate(2-)  (intracellular)
   Genes: TM1040_3525 or TM1040_3526 or TM1040_3527 or TM1040_3530

21. (S)-malate hydro-lyase (fumarate-forming), EC 4.2.1.2
   H2O + fumarate(2-) <=> (S)-malate  (intracellular)
   Genes: TM1040_1452 or MetaCyc_GHCT_1478_MONOMER

22. (S)-malate:NAD+ oxidoreductase, EC 1.1.1.299, 1.1.1.37, 1.1.1.38
   H(+) + NADH(2-) + oxaloacetate <=> NAD(+) + (S)-malate  (intracellular)
   Genes: TM1040_3517 or MetaCyc_GHCT_3584_MONOMER

23. enzyme N6-(dihydrolipoyl)lysine:NAD+ oxidoreductase, EC 1.8.1.4
   H(+) + NADH(2-) + Enzyme N6-(lipoyl)lysine <=> dihydrolipoylprotein + NAD(+)  (intracellular)
   Genes: TM1040_1096 or TM1040_2775 or TM1040_3504 or TM1040_3510 or TM1040_3511 or TM1040_2776 or TM1040_2777 or TM1040_2778 or TM1040_1077 or TM1040_1078 or TM1040_1079 or TM1040_2736

24. Pyruvate:carbon-dioxide ligase (ADP-forming), EC 6.4.1.1
   pyruvate + ATP + bicarbonate <=> H(+) + oxaloacetate + ADP + phosphate  (intracellular)
   Genes: TM1040_2028 or MetaCyc_GHCT_2060_MONOMER

25. Isocitrate:NADP+ oxidoreductase, EC 1.1.1.42
   H(+) + oxalatosuccinate(3-) + NADPH <=> NADP(+) + isocitrate(3-)  (intracellular)
   Genes: TM1040_0477

26. isocitrate hydro-lyase (cis-aconitate-forming), EC 4.2.1.3
   H2O + cis-aconitate(3-) <=> isocitrate(3-)  (intracellular)
   Genes: TM1040_1006 or TM1040_1026

Genes: TM1040_1078, TM1040_1079, TM1040_2736, TM1040_0874, TM1040_0875, TM1040_1530, TM1040_1932, TM1040_3213, TM1040_1077, TM1040_1096, TM1040_2775, TM1040_3504, MetaCyc_GHCT_1096_MONOMER, MetaCyc_GHCT_1097_MONOMER, TM1040_3510, TM1040_3511, TM1040_2776, TM1040_2777, TM1040_2778, TM1040_2442, MetaCyc_GHCT_2486_MONOMER, TM1040_3512, TM1040_3514, TM1040_0477, MetaCyc_GHCT_487_MONOMER, TM1040_1452, MetaCyc_GHCT_1478_MONOMER, TM1040_1006, TM1040_1026, MetaCyc_GHCT_1024_MONOMER, MetaCyc_GHCT_1044_MONOMER, TM1040_1132, TM1040_2728, MetaCyc_GHCT_2774_MONOMER, MetaCyc_GHCT_1150_MONOMER, TM1040_3517, MetaCyc_GHCT_3584_MONOMER, TM1040_2028, MetaCyc_GHCT_2060_MONOMER, TM1040_3525, TM1040_3526, TM1040_3527, TM1040_3530